A KEGG organism pathway
Organism: Subtercola sp. PAMC28395 (Prokaryotes > Bacteria > Actinomycetota > Subtercola)
Derived from the reference map by orthology, which does not show that the pathway is active here.

Genes:
- KPL76_13345: Ku protein [K10979]
- KPL76_13340: ATP-dependent DNA ligase [K01971; EC 6.5.1.1]

This pathway is Non-homologous end-joining - Subtercola sp. PAMC28395.
KEGG pathway subt03450
Class: Genetic Information Processing > Replication and repair

Nonhomologous end joining (NHEJ) eliminates DNA double-strand breaks (DSBs) by direct ligation. NHEJ involves binding of the KU heterodimer to double-stranded DNA ends, recruitment of DNA-PKcs (MRX complex in yeast), processing of ends, and recruitment of the DNA ligase IV (LIG4)-XRCC4 complex, which brings about ligation. A recent study shows that bacteria accomplish NHEJ using just two proteins (Ku and DNA ligase), whereas eukaryotes require many factors. NHEJ repairs DSBs at all stages of the cell cycle, bringing about the ligation of two DNA DSBs without the need for sequence homology, and so is error-prone.
